Zeatin biosynthesis in Accumulibacter phosphatis (strain UW-1)
Subsystem of Path2Models BMID000000140997, a genome-scale metabolic model of Accumulibacter phosphatis (strain UW-1). It holds 1 reaction and 1 gene.
The model assigns no subsystems; reactions are grouped by the KEGG pathway of their KEGG reaction, so a group may be only a fragment of its pathway. Arrows are two-way because the pipeline did not curate directions.

1. delta2-isopentenyl-diphosphate:tRNA isopentenyltransferase (MNXR59223_i), EC 2.5.1.75, 2.5.1.8
   Dimethylallyl diphosphate + polynucleotide ⇌ diphosphate(3-) + tRNA containing 6-isopentenyladenosine  (intracellular)
   Genes: CAP2UW1_2812
   KEGG R01122